Regulon: Tp6g20600 targets
Species: Thellungiella parvula
Database: PlantRegMap
Method: promoter scan with the factor's binding motif, no further support

Genes with the motif in their promoter (87):
Tp1g00960, Tp1g03670, Tp1g03930, Tp1g09800, Tp1g11290, Tp1g13590, Tp1g17500, Tp1g17800, Tp1g18670, Tp1g19110, Tp1g20890, Tp1g21400, Tp1g24390, Tp1g26050, Tp1g26740, Tp1g33800, Tp2g01170, Tp2g01320, Tp2g10060, Tp2g13130, Tp2g13310, Tp2g14380, Tp2g24640, Tp2g26860, Tp3g03920,
Tp3g10320, Tp3g11160, Tp3g11220, Tp3g16200, Tp3g17810, Tp3g20760, Tp3g23350, Tp3g23730, Tp4g03250, Tp4g04840, Tp4g10100, Tp4g11520, Tp4g14130, Tp4g14140, Tp4g19230, Tp4g21210, Tp4g25430, Tp4g26640, Tp4g26930, Tp4g27220, Tp4g29860, Tp5g03760, Tp5g12190, Tp5g16210, Tp5g17200,
Tp5g30640, Tp5g35420, Tp6g01930, Tp6g03910, Tp6g06710, Tp6g07260, Tp6g07390, Tp6g15350, Tp6g23600, Tp6g26780, Tp6g27070, Tp6g29300, Tp6g34390, Tp6g36300, Tp6g36750, Tp6g40980, Tp6g41120, Tp7g01940, Tp7g02820, Tp7g03050, Tp7g04020, Tp7g04200, Tp7g05790, Tp7g06430, Tp7g17060,
Tp7g22540, Tp7g23310, Tp7g25100, Tp7g26250, Tp7g28690, Tp7g29000, Tp7g30790, Tp7g31890, Tp7g33360, Tp7g35410, Tp7g36020, Tp7g36300
